Organism: Marilutibacter penaei. Proteins placed by automatic annotation (unreviewed entries).

Sub-pathway: chorismate from D-erythrose 4-phosphate and phosphoenolpyruvate
Step 2 of 7: 3-dehydroquinate synthase (EC 4.2.3.4). Genes: aroB (H4F99_06680, A0A7W3U3B5)
  7-phospho-2-dehydro-3-deoxy-D-arabino-heptonate = 3-dehydroquinate + phosphate [RHEA:21968]
Step 3 of 7: 3-dehydroquinate dehydratase (EC 4.2.1.10). Genes: aroQ (H4F99_00345, A0A7W3U1J9)
  3-dehydroquinate = 3-dehydroshikimate + H2O [RHEA:21096]
Step 4 of 7: shikimate dehydrogenase (NADP(+)) (EC 1.1.1.25). Genes: aroE (H4F99_02015, A0A7W3U1N7)
  shikimate + NADP(+) = 3-dehydroshikimate + NADPH + H(+) [RHEA:17737]
Step 5 of 7: shikimate kinase (EC 2.7.1.71). Genes: aroK (H4F99_06675, A0A7W3YE90)
  shikimate + ATP = 3-phosphoshikimate + ADP + H(+) [RHEA:13121]
Step 6 of 7: 3-phosphoshikimate 1-carboxyvinyltransferase (EC 2.5.1.19). Genes: aroA (H4F99_12025, A0A7W3YFC8)
  3-phosphoshikimate + phosphoenolpyruvate = 5-O-(1-carboxyvinyl)-3-phosphoshikimate + phosphate [RHEA:21256]
Step 7 of 7: chorismate synthase (EC 4.2.3.5). Genes: aroC (H4F99_03070, A0A7W3YDV6)
  5-O-(1-carboxyvinyl)-3-phosphoshikimate = chorismate + phosphate [RHEA:21020]

Pathway: chorismate biosynthesis (metabolic intermediate biosynthesis) in Marilutibacter penaei.
